MapMan bin: Protein translocation > nucleus > nuclear pore complex (NPC) > inner ring
Species: Solanum tuberosum
Database: MapMan bin assignment (Mercator4 v7, UniTato)
Identifier: 23.5.1.2
Parent bin: Protein translocation > nucleus > nuclear pore complex (NPC)
Child terms with annotated genes: Protein translocation > nucleus > nuclear pore complex (NPC) > inner ring > scaffold nucleoporin *(NUP205) (1); Protein translocation > nucleus > nuclear pore complex (NPC) > inner ring > scaffold nucleoporin *(NUP188) (2); Protein translocation > nucleus > nuclear pore complex (NPC) > inner ring > scaffold nucleoporin *(NUP155) (1); 23 > 5 > 1 > 2 > 4 (1)

Protein translocation > nucleus > nuclear pore complex (NPC) > inner ring > scaffold nucleoporin *(NUP205) (1):
- Soltu.DM.12G024080

Protein translocation > nucleus > nuclear pore complex (NPC) > inner ring > scaffold nucleoporin *(NUP188) (2):
Soltu.DM.11G014120, Soltu.DM.11G014110

Protein translocation > nucleus > nuclear pore complex (NPC) > inner ring > scaffold nucleoporin *(NUP155) (1):
Soltu.DM.07G003590

23 > 5 > 1 > 2 > 4 (1):
- Soltu.DM.04G022880
